Organism: Ceratophyllum demersum
Source: MapMan bin assignment (PLAZA 5.0)

Genes assigned to this bin (2):
- CDE08G0106
- CDE08G0887

MapMan bin: RNA biosynthesis > RNA polymerase II-dependent transcription > transcription co-activation > MEDIATOR complex > other components > component MED26
Identifier: 15.3.4.4.5.2
Parent bin: RNA biosynthesis > RNA polymerase II-dependent transcription > transcription co-activation > MEDIATOR complex > other components
